# ORGLA12G0150300 targets

Organism: Oryza glaberrima
Source: PlantRegMap
Method: promoter motif matches that lie in conserved elements or pass the FunTFBS conservation filter

Targets with a functional binding site (FunTFBS) (33):
EPlOGLG00000026472, EPlOGLG00000035244, ORGLA09G0004200, EPlOGLG00000001119, EPlOGLG00000030758, ORGLA04G0030500, EPlOGLG00000004669, ORGLA08G0156500, EPlOGLG00000006537, ORGLA09G0146300, ORGLA01G0118000, EPlOGLG00000011045, EPlOGLG00000025065, ORGLA01G0394000, ORGLA07G0207300, ORGLA08G0118700, EPlOGLG00000017338, EPlOGLG00000031044, ORGLA06G0079300, ORGLA01G0156600, EPlOGLG00000020313, EPlOGLG00000006042, ORGLA08G0132600, ORGLA10G0051900, ORGLA09G0089000,
EPlOGLG00000005570, EPlOGLG00000034766, ORGLA08G0028200, EPlOGLG00000000663, EPlOGLG00000002630, EPlOGLG00000028640, ORGLA03G0291800, EPlOGLG00000000870

Targets with a motif in a conserved element (210):
ORGLA03G0272100, ORGLA03G0318000, EPlOGLG00000024122, EPlOGLG00000020235, ORGLA05G0146100, ORGLA02G0247100, ORGLA08G0006300, EPlOGLG00000018258, rps7, ORGLA02G0042500, EPlOGLG00000006918, EPlOGLG00000022708, ORGLA04G0133600, ORGLA07G0044300, ORGLA09G0065200, ORGLA08G0050300, ORGLA01G0187000, ORGLA05G0076300, EPlOGLG00000002741, ORGLA09G0162100, ORGLA05G0174000, ORGLA11G0207500, ORGLA10G0124800, EPlOGLG00000037899, EPlOGLG00000013664,
ORGLA12G0189400, EPlOGLG00000022557, EPlOGLG00000033082, ORGLA02G0245400, EPlOGLG00000012511, EPlOGLG00000006991, ORGLA01G0227100, EPlOGLG00000011809, EPlOGLG00000002691, EPlOGLG00000028941, ORGLA11G0034700, ORGLA06G0077000, EPlOGLG00000024315, ORGLA10G0104900, ORGLA01G0150400, ORGLA03G0076400, EPlOGLG00000030400, EPlOGLG00000017491, ORGLA07G0095200, EPlOGLG00000030377, ORGLA03G0020400, EPlOGLG00000001322, ORGLA05G0070800, ORGLA01G0117200, EPlOGLG00000019930,
ORGLA01G0209200, EPlOGLG00000008611, EPlOGLG00000013815, ORGLA04G0022700, EPlOGLG00000011495, EPlOGLG00000014983, EPlOGLG00000028258, ORGLA03G0053200, EPlOGLG00000016380, ORGLA03G0336000, ORGLA07G0191300, EPlOGLG00000012253, ORGLA03G0390700, ORGLA01G0265700, ORGLA01G0346400, EPlOGLG00000035134, EPlOGLG00000035474, EPlOGLG00000024709, EPlOGLG00000016391, EPlOGLG00000009829, EPlOGLG00000020464, ORGLA11G0171600, EPlOGLG00000010592, EPlOGLG00000005110, ORGLA02G0302800,
ORGLA01G0140200, ORGLA03G0391300, ORGLA01G0057000, ORGLA06G0032000, EPlOGLG00000031680, EPlOGLG00000010984, EPlOGLG00000032071, EPlOGLG00000000905, ORGLA03G0234400, EPlOGLG00000027155, ORGLA02G0118500, ORGLA03G0102900, EPlOGLG00000021164, EPlOGLG00000039289, EPlOGLG00000002202, ORGLA11G0111300, ORGLA06G0009900, ORGLA02G0218500, EPlOGLG00000030099, ORGLA03G0364100, ORGLA01G0216100, EPlOGLG00000010690, ORGLA05G0141300, ORGLA11G0181600, ORGLA08G0091700,
ORGLA01G0354300, ORGLA06G0007100, EPlOGLG00000005816, ORGLA09G0055500, EPlOGLG00000006819, ORGLA02G0082300, ORGLA01G0404200, ORGLA01G0229600, EPlOGLG00000007444, ORGLA07G0174700, ORGLA06G0147100, EPlOGLG00000018598, EPlOGLG00000006853, EPlOGLG00000002777, ORGLA10G0139700, ORGLA10G0015800, ORGLA05G0214900, EPlOGLG00000027851, EPlOGLG00000012204, EPlOGLG00000008635, EPlOGLG00000030850, ORGLA02G0157300, ORGLA01G0140400, EPlOGLG00000014588, EPlOGLG00000003799,
ORGLA07G0201400, ORGLA04G0007100, EPlOGLG00000030139, ORGLA02G0238500, EPlOGLG00000022995, EPlOGLG00000024394, ORGLA04G0239300, EPlOGLG00000036288, EPlOGLG00000028039, EPlOGLG00000001337, ORGLA10G0157800, ORGLA01G0073000, ORGLA05G0138400, ORGLA06G0214300, EPlOGLG00000038122, EPlOGLG00000002751, ORGLA07G0023600, EPlOGLG00000009927, ORGLA04G0062000, ORGLA05G0172200, EPlOGLG00000026198, ORGLA02G0005700, ORGLA03G0409900, ORGLA12G0109300, EPlOGLG00000037184,
EPlOGLG00000028226, EPlOGLG00000029865, ORGLA09G0017400, EPlOGLG00000032663, ORGLA02G0042400, EPlOGLG00000010870, ORGLA04G0242900, ORGLA05G0215200, ORGLA10G0131000, EPlOGLG00000028405, ORGLA01G0140300, EPlOGLG00000018935, ORGLA12G0029800, EPlOGLG00000024352, ORGLA09G0112500, ORGLA06G0163500, ORGLA01G0383900, EPlOGLG00000027809, EPlOGLG00000038789, EPlOGLG00000040076, EPlOGLG00000010059, EPlOGLG00000027163, ORGLA10G0140700, EPlOGLG00000003800, EPlOGLG00000009522,
EPlOGLG00000021828, EPlOGLG00000023741, EPlOGLG00000018414, ORGLA09G0125400, ORGLA11G0111400, EPlOGLG00000005174, EPlOGLG00000023036, EPlOGLG00000014719, ORGLA01G0325800, EPlOGLG00000014872, EPlOGLG00000007758, EPlOGLG00000009970, EPlOGLG00000000614, ORGLA11G0157600, EPlOGLG00000020187, ORGLA02G0293400, ORGLA08G0134000, EPlOGLG00000028494, EPlOGLG00000031155, ORGLA12G0045100, EPlOGLG00000024508, EPlOGLG00000021145, ORGLA04G0023200, EPlOGLG00000037065, ORGLA01G0405800,
EPlOGLG00000012622, ORGLA09G0046800, EPlOGLG00000036611, rpl14, EPlOGLG00000031901, ORGLA11G0179500, EPlOGLG00000003615, ORGLA01G0298500, ORGLA04G0075200, ORGLA08G0193500
